# Glycerolipid metabolism - Spiroplasma clarkii
KEGG pathway scla00561
Organism: Spiroplasma clarkii (Prokaryotes > Bacteria > Mycoplasmatota > Spiroplasma)
The steps and any description are KEGG's general ones. This genome's genes are matched to them by orthology.
Class: Metabolism > Lipid metabolism

Reactions:
* 1-Acyl-sn-glycerol 3-phosphate => Phosphatidate. Phosphatidate + CoA <=> 1-Acyl-sn-glycerol 3-phosphate + Acyl-CoA (R02241, EC 2.3.1.51). Catalysed by 1-acyl-sn-glycerol-3-phosphate acyltransferase: plsC (SCLARK_00802).
* Glycerol => sn-Glycerol 3-phosphate. ATP + Glycerol <=> ADP + sn-Glycerol 3-phosphate (R00847, EC 2.7.1.30). Catalysed by glycerol kinase: glpK (SCLARK_0028).
* Glycerone => Glycerone phosphate. Phosphoenolpyruvate + Glycerone <=> Pyruvate + Glycerone phosphate (R01012, EC 2.7.1.121). Catalysed by phosphoenolpyruvate---glycerone phosphotransferase subunit DhaK: SCLARK_001168; phosphoenolpyruvate---glycerone phosphotransferase subunit DhaL: SCLARK_001167; phosphoenolpyruvate---glycerone phosphotransferase subunit DhaM: SCLARK_001166.
* Acyl-[acyl-carrier protein] => Acyl phosphate. Acyl-[acyl-carrier protein] + Orthophosphate <=> Acyl phosphate + Acyl-carrier protein (R12240, EC 2.3.1.274). Catalysed by phosphate acyltransferase: plsX (SCLARK_00567).
